Organism: Aspergillus glaucus CBS 516.65. Proteins placed by automatic annotation (unreviewed entries).

Sub-pathway: L-homocysteine from S-adenosyl-L-homocysteine
Step 1 of 1: adenosylhomocysteinase (EC 3.13.2.1). Genes: ASPGLDRAFT_127936 (A0A1L9VHX7)
  S-adenosyl-L-homocysteine + H2O = L-homocysteine + adenosine [RHEA:21708]

Pathway: L-homocysteine biosynthesis (amino-acid biosynthesis) in Aspergillus glaucus CBS 516.65.
